Heme O biosynthesis in Paenibacillus crassostreae

Class: Porphyrin-containing compound metabolism. Proteins placed by automatic annotation (unreviewed entries).

Sub-pathway: heme O from protoheme
Step 1 of 1: heme o synthase (EC 2.5.1.141). Genes: ctaB (PNBC_21055, A0A167AI67)
  heme b + (2E,6E)-farnesyl diphosphate + H2O = Fe(II)-heme o + diphosphate [RHEA:28070]
